MapMan bin: Amino acid metabolism > biosynthesis > shikimate family > tryptophan > tryptophan synthase heterodimer > subunit beta
Species: Utricularia gibba
Database: MapMan bin assignment (PLAZA 5.0)
Identifier: 4.1.5.3.5.2
Parent bin: Amino acid metabolism > biosynthesis > shikimate family > tryptophan > tryptophan synthase heterodimer

Genes assigned to this bin (1):
- unitig_0.g752
